L-serine biosynthesis in Sediminibacterium ginsengisoli

Class: Amino-acid biosynthesis. Proteins placed by automatic annotation (unreviewed entries).

Sub-pathway: L-serine from 3-phospho-D-glycerate
Step 1 of 3: phosphoglycerate dehydrogenase (EC 1.1.1.95); 2-oxoglutarate reductase (EC 1.1.1.399). Genes: SAMN04488132_106118 (A0A1T4PN78)
  (2R)-3-phosphoglycerate + NAD(+) = 3-phosphooxypyruvate + NADH + H(+) [RHEA:12641]
  (R)-2-hydroxyglutarate + NAD(+) = 2-oxoglutarate + NADH + H(+) [RHEA:49612]
Step 2 of 3: phosphoserine transaminase (EC 2.6.1.52). Genes: serC (SAMN04488132_11269, A0A1T4RHX0)
  O-phospho-L-serine + 2-oxoglutarate = 3-phosphooxypyruvate + L-glutamate [RHEA:14329]
  4-(phosphooxy)-L-threonine + 2-oxoglutarate = (R)-3-hydroxy-2-oxo-4-phosphooxybutanoate + L-glutamate [RHEA:16573]
